Taurine and hypotaurine metabolism - Leeuwenhoekiella palythoae
KEGG pathway lpal00430
Organism: Leeuwenhoekiella palythoae (Prokaryotes > Bacteria > Bacteroidota > Leeuwenhoekiella)
Genes are placed on KEGG's reference pathway by orthology. The organism may not use every step.
Only part of this genome's gene assignments is listed here.
Class: Metabolism > Metabolism of other amino acids

[Phosphate acetyltransferase-acetate kinase pathway, acetyl-CoA => acetate (module M00579, complete in this genome)]
Step 1: Acetyl-CoA <=> Acetyl phosphate. Acetyl-CoA + Orthophosphate <=> CoA + Acetyl phosphate (R00230, EC 2.3.1.8). Catalysed by phosphate acetyltransferase: pta (LDL79_00515).
Step 2: Acetyl phosphate <=> Acetate. ATP + Acetate <=> ADP + Acetyl phosphate (R00315, EC 2.7.2.1). Catalysed by acetate kinase: LDL79_00510.

[Further reactions]
Taurine => 5-L-Glutamyl-taurine. (5-L-Glutamyl)-peptide + Taurine <=> Peptide + 5-L-Glutamyl-taurine (R01687, EC 2.3.2.2). Catalysed by gamma-glutamyltranspeptidase / glutathione hydrolase: ggt (LDL79_15095).
L-Alanine <=> Pyruvate. L-Alanine + NAD+ + H2O <=> Pyruvate + Ammonia + NADH + H+ (R00396, EC 1.4.1.1). Catalysed by alanine dehydrogenase: LDL79_16320.

[Modules complete in this genome]
Phosphate acetyltransferase-acetate kinase pathway, acetyl-CoA => acetate (M00579)
